Non-phosphorylated Entner-Doudoroff pathway in Rhodobiaceae bacterium SMS8

Genome GCA_003330885.1 (Alphaproteobacteria); 8 of 11 orthologous groups present.

- Gdh, Glucose 1-dehydrogenase (COG1063; EC 1.1.1.47): RHODOSMS8_00738 (AWZ00291.1, 345 aa), RHODOSMS8_02387 (AWZ01911.1, 360 aa), RHODOSMS8_02647 (AWZ02162.1, 346 aa)
- Gld, Glucose 1-dehydrogenase (COG2303; EC 1.1.5.9): RHODOSMS8_00058 (AWY99618.1, 496 aa), RHODOSMS8_00066 (AWY99624.1, 561 aa), RHODOSMS8_01528 (AWZ01064.1, 548 aa)
- Gnl, Gluconolactonase (COG3386; EC 3.1.1.17): RHODOSMS8_00055 (AWY99615.1, 348 aa), RHODOSMS8_00093 (AWY99651.1, 350 aa), RHODOSMS8_00376 (AWY99930.1, 357 aa), RHODOSMS8_00843 (AWZ00395.1, 377 aa), RHODOSMS8_01854 (AWZ01388.1, 303 aa), RHODOSMS8_02237 (AWZ01763.1, 364 aa), RHODOSMS8_02434 (AWZ01958.1, 288 aa)
- Gad, Gluconate dehydratase (COG4948; EC 4.2.1.39): RHODOSMS8_00077 (AWY99635.1, 372 aa), RHODOSMS8_01689 (AWZ01224.1, 325 aa)
- CutA, Glyceraldehyde dehydrogenase large chain (COG1529; EC 1.2.99.8): RHODOSMS8_01169 (AWZ00713.1, 786 aa), RHODOSMS8_01471 (AWZ01007.1, 779 aa), RHODOSMS8_02477 (AWZ01999.1, 717 aa), RHODOSMS8_03328 (AWZ02837.1, 741 aa)
- CutB, Glyceraldehyde dehydrogenase medium chain (COG1319; EC 1.2.99.8): RHODOSMS8_01170 (AWZ00714.1, 265 aa)
- CutC, Glyceraldehyde dehydrogenase small chain (COG2080; EC 1.2.99.8): RHODOSMS8_01168 (AWZ00712.1, 155 aa), RHODOSMS8_02476 (AWZ01998.1, 163 aa), RHODOSMS8_03327 (AWZ02836.1, 151 aa)
- GckA, Glycerate 2-kinase (COG2379; EC 2.7.1.165): RHODOSMS8_02284 (AWZ01810.1, 428 aa)
Not found in this genome: GntK (COG3265), GntF (COG1070), GarK (COG1929)
